Pathway: Peptidoglycan biosynthesis - Psychroflexus torquis
KEGG pathway ptq00550
Organism: Psychroflexus torquis (Prokaryotes > Bacteria > Bacteroidota > Psychroflexus)
Projected from a reference pathway through KEGG orthologs, so not all of it need apply to this organism.
Class: Metabolism > Glycan biosynthesis and metabolism

Peptidoglycan is a macromolecule made of long aminosugar strands cross-linked by short peptides. It forms the cell wall in bacteria surrounding the cytoplasmic membrane. The glycan strands are typically comprised of repeating N-acetylglucosamine (GlcNAc) and N-acetylmuramic acid (MurNAc) disaccharides. Each MurNAc is linked to a peptide of three to five amino acid residues. Disaccharide subunits are first assembled on the cytoplasmic side of the bacterial membrane on a polyisoprenoid anchor (lipid I and II). Polymerization of disaccharide subunits by transglycosylases and cross-linking of glycan strands by transpeptidases occur on the other side of the membrane. Bacterial cell wall biosynthesis inhibitors form a major class of antibiotics.

Reactions
  UDP-N-acetyl-alpha-D-glucosamine => UDP-N-acetyl-3-(1-carboxyvinyl)-D-glucosamine. Phosphoenolpyruvate + UDP-N-acetyl-alpha-D-glucosamine <=> UDP-N-acetyl-3-(1-carboxyvinyl)-D-glucosamine + Orthophosphate (R00660, EC 2.5.1.7). Catalysed by UDP-N-acetylglucosamine 1-carboxyvinyltransferase: P700755_003709.
  UDP-N-acetyl-3-(1-carboxyvinyl)-D-glucosamine => UDP-N-acetylmuramate. UDP-N-acetylmuramate + NAD+ <=> UDP-N-acetyl-3-(1-carboxyvinyl)-D-glucosamine + NADH + H+ (R03191, EC 1.3.1.98). Catalysed by UDP-N-acetylmuramate dehydrogenase: P700755_000396.
  UDP-N-acetylmuramate => UDP-N-acetylmuramoyl-L-alanine. ATP + UDP-N-acetylmuramate + L-Alanine <=> ADP + Orthophosphate + UDP-N-acetylmuramoyl-L-alanine (R03193, EC 6.3.2.8). Catalysed by UDP-N-acetylmuramate--alanine ligase: P700755_003161.
  UDP-N-acetylmuramoyl-L-alanine => UDP-N-acetylmuramoyl-L-alanyl-D-glutamate. ATP + UDP-N-acetylmuramoyl-L-alanine + D-Glutamate <=> ADP + Orthophosphate + UDP-N-acetylmuramoyl-L-alanyl-D-glutamate (R02783, EC 6.3.2.9). Catalysed by UDP-N-acetylmuramoylalanine--D-glutamate ligase: P700755_003158.
  UDP-N-acetylmuramoyl-L-alanyl-gamma-D-glutamyl-L-lysine + D-Alanyl-D-alanine => UDPMurNAc(oyl-L-Ala-D-gamma-Glu-L-Lys-D-Ala-D-Ala). ATP + UDP-N-acetylmuramoyl-L-alanyl-gamma-D-glutamyl-L-lysine + D-Alanyl-D-alanine <=> ADP + Orthophosphate + UDPMurNAc(oyl-L-Ala-D-gamma-Glu-L-Lys-D-Ala-D-Ala) (R04573, EC 6.3.2.10). Catalysed by UDP-N-acetylmuramoyl-tripeptide--D-alanyl-D-alanine ligase: P700755_002508.
  UDPMurNAc(oyl-L-Ala-D-gamma-Glu-L-Lys-D-Ala-D-Ala) + di-trans,poly-cis-Undecaprenyl phosphate => MurAc(oyl-L-Ala-D-gamma-Glu-L-Lys-D-Ala-D-Ala)-diphospho-undecaprenol. UDPMurNAc(oyl-L-Ala-D-gamma-Glu-L-Lys-D-Ala-D-Ala) + di-trans,poly-cis-Undecaprenyl phosphate <=> UMP + MurAc(oyl-L-Ala-D-gamma-Glu-L-Lys-D-Ala-D-Ala)-diphospho-undecaprenol (R05629, EC 2.7.8.13). Catalysed by phospho-N-acetylmuramoyl-pentapeptide-transferase: P700755_003157.
  MurAc(oyl-L-Ala-D-gamma-Glu-L-Lys-D-Ala-D-Ala)-diphospho-undecaprenol => Undecaprenyl-diphospho-N-acetylmuramoyl-(N-acetylglucosamine)-L-alanyl-gamma-D-glutamyl-L-lysyl-D-alanyl-D-alanine. MurAc(oyl-L-Ala-D-gamma-Glu-L-Lys-D-Ala-D-Ala)-diphospho-undecaprenol + UDP-N-acetyl-alpha-D-glucosamine <=> Undecaprenyl-diphospho-N-acetylmuramoyl-(N-acetylglucosamine)-L-alanyl-gamma-D-glutamyl-L-lysyl-D-alanyl-D-alanine + UDP (R05662, EC 2.4.1.227). Catalysed by UDP-N-acetylglucosamine--N-acetylmuramyl-(pentapeptide) pyrophosphoryl-undecaprenol N-acetylglucosamine transferase: P700755_003160.
  UDP-N-acetylmuramoyl-L-alanyl-D-glutamate => UDP-N-acetylmuramoyl-L-alanyl-gamma-D-glutamyl-meso-2,6-diaminopimelate. ATP + UDP-N-acetylmuramoyl-L-alanyl-D-glutamate + meso-2,6-Diaminoheptanedioate <=> ADP + Orthophosphate + UDP-N-acetylmuramoyl-L-alanyl-gamma-D-glutamyl-meso-2,6-diaminopimelate (R02788, EC 6.3.2.13). Catalysed by UDP-N-acetylmuramoyl-L-alanyl-D-glutamate--2,6-diaminopimelate ligase: P700755_003156.
  UDP-N-acetylmuramoyl-L-alanyl-gamma-D-glutamyl-meso-2,6-diaminopimelate + D-Alanyl-D-alanine => UDP-N-acetylmuramoyl-L-alanyl-D-glutamyl-6-carboxy-L-lysyl-D-alanyl-D-alanine. ATP + UDP-N-acetylmuramoyl-L-alanyl-gamma-D-glutamyl-meso-2,6-diaminopimelate + D-Alanyl-D-alanine <=> ADP + Orthophosphate + UDP-N-acetylmuramoyl-L-alanyl-D-glutamyl-6-carboxy-L-lysyl-D-alanyl-D-alanine (R04617, EC 6.3.2.10). Catalysed by UDP-N-acetylmuramoyl-tripeptide--D-alanyl-D-alanine ligase: P700755_002508.
  UDP-N-acetylmuramoyl-L-alanyl-D-glutamyl-6-carboxy-L-lysyl-D-alanyl-D-alanine + di-trans,poly-cis-Undecaprenyl phosphate => Undecaprenyl-diphospho-N-acetylmuramoyl-L-alanyl-D-glutamyl-meso-2,6-diaminopimeloyl-D-alanyl-D-alanine. UDP-N-acetylmuramoyl-L-alanyl-D-glutamyl-6-carboxy-L-lysyl-D-alanyl-D-alanine + di-trans,poly-cis-Undecaprenyl phosphate <=> UMP + Undecaprenyl-diphospho-N-acetylmuramoyl-L-alanyl-D-glutamyl-meso-2,6-diaminopimeloyl-D-alanyl-D-alanine (R05630, EC 2.7.8.13). Catalysed by phospho-N-acetylmuramoyl-pentapeptide-transferase: P700755_003157.
  Undecaprenyl-diphospho-N-acetylmuramoyl-L-alanyl-D-glutamyl-meso-2,6-diaminopimeloyl-D-alanyl-D-alanine => Undecaprenyl-diphospho-N-acetylmuramoyl-(N-acetylglucosamine)-L-alanyl-D-glutamyl-meso-2,6-diaminopimeloyl-D-alanyl-D-alanine. Undecaprenyl-diphospho-N-acetylmuramoyl-L-alanyl-D-glutamyl-meso-2,6-diaminopimeloyl-D-alanyl-D-alanine + UDP-N-acetyl-alpha-D-glucosamine <=> Undecaprenyl-diphospho-N-acetylmuramoyl-(N-acetylglucosamine)-L-alanyl-D-glutamyl-meso-2,6-diaminopimeloyl-D-alanyl-D-alanine + UDP (R05032, EC 2.4.1.227). Catalysed by UDP-N-acetylglucosamine--N-acetylmuramyl-(pentapeptide) pyrophosphoryl-undecaprenol N-acetylglucosamine transferase: P700755_003160.
  UDP-N-acetyl-3-(1-carboxyvinyl)-D-glucosamine => UDP-N-acetylmuramate. UDP-N-acetylmuramate + NADP+ <=> UDP-N-acetyl-3-(1-carboxyvinyl)-D-glucosamine + NADPH + H+ (R03192, EC 1.3.1.98). Catalysed by UDP-N-acetylmuramate dehydrogenase: P700755_000396.
  D-Alanine <=> D-Alanyl-D-alanine. ATP + 2 D-Alanine <=> ADP + Orthophosphate + D-Alanyl-D-alanine (R01150, EC 6.3.2.4). Catalysed by D-alanine-D-alanine ligase: P700755_003326.
  trans,trans-Farnesyl diphosphate => di-trans,poly-cis-Undecaprenyl diphosphate. trans,trans-Farnesyl diphosphate + 8 Isopentenyl diphosphate <=> di-trans,poly-cis-Undecaprenyl diphosphate + 8 Diphosphate (R06447, EC 2.5.1.31). Catalysed by undecaprenyl diphosphate synthase: P700755_001687.
  di-trans,poly-cis-Undecaprenyl diphosphate => di-trans,poly-cis-Undecaprenyl phosphate. di-trans,poly-cis-Undecaprenyl diphosphate + H2O <=> di-trans,poly-cis-Undecaprenyl phosphate + Orthophosphate (R05627, EC 3.6.1.27). Catalysed by undecaprenyl-diphosphatase: P700755_002217; undecaprenyl-diphosphatase: P700755_000589, P700755_002593.

Other genes on the map
  P700755_001322: peptidoglycan transglycosylase/transpeptidase (penicillin binding protein 1a) McrA [K05366; EC 2.4.99.28, 3.4.16.4]
  P700755_003830: multimodular murein transpeptidase-transglycosylase [K05366; EC 2.4.99.28, 3.4.16.4]
  P700755_000760: peptidoglycan transpeptidase-transglycosylase PbpC [K05367; EC 2.4.99.28]
  P700755_003159: cell division protein FtsW [K03588; EC 2.4.99.28]
  P700755_002288: rod shape-determining protein RodA [K05837; EC 2.4.99.28]
  P700755_002289: peptidoglycan transglycosylase (penicillin-binding protein 2) MrdB [K05515; EC 3.4.16.4]
  P700755_003155: cell division protein/peptidoglycan transpeptidase FtsI [K03587; EC 3.4.16.4]
